A KEGG organism pathway
Organism: Deinococcus sonorensis (Prokaryotes > Bacteria > Deinococcota > Deinococcus)
Projected from a reference pathway through KEGG orthologs, so not all of it need apply to this organism.
Only part of this genome's gene assignments is listed here.

Reaction sequence 1 (genes listed for only part of it):
Step 1: D-Glucose 1-phosphate => dTDP-glucose. dTTP + D-Glucose 1-phosphate <=> Diphosphate + dTDP-glucose (R02328, EC 2.7.7.24). Catalysed by glucose-1-phosphate thymidylyltransferase: ABOD76_08400.
Step 2: dTDP-glucose => dTDP-4-oxo-6-deoxy-D-glucose. dTDP-glucose <=> dTDP-4-oxo-6-deoxy-D-glucose + H2O (R06513, EC 4.2.1.46). Catalysed by dTDP-glucose 4,6-dehydratase: rfbB (ABOD76_11205).
Step 3: dTDP-4-oxo-6-deoxy-D-glucose => dTDP-4-dehydro-beta-L-rhamnose. Reaction R06514.
Step 4: dTDP-4-dehydro-beta-L-rhamnose => dTDP-L-rhamnose. Reaction R02777.

Further reactions:
* UDP-N-acetyl-alpha-D-glucosamine <=> UDP-N-acetyl-D-mannosamine (R00420, EC 5.1.3.14). Catalysed by UDP-N-acetylglucosamine 2-epimerase (non-hydrolysing): wecB (ABOD76_16610).
* N-Acetyl-alpha-D-glucosamine 1-phosphate => UDP-N-acetyl-alpha-D-glucosamine. UTP + N-Acetyl-alpha-D-glucosamine 1-phosphate <=> Diphosphate + UDP-N-acetyl-alpha-D-glucosamine (R00416, EC 2.7.7.23). Catalysed by bifunctional UDP-N-acetylglucosamine pyrophosphorylase / glucosamine-1-phosphate N-acetyltransferase: glmU (ABOD76_15580).

This pathway is O-Antigen nucleotide sugar biosynthesis - Deinococcus sonorensis.
KEGG pathway dsc00541
Class: Metabolism > Glycan biosynthesis and metabolism

Modules complete in this genome:
* dTDP-L-Rha biosynthesis, Glc-1P => dTDP-L-Rha (M00793)
